One subsystem of AGORA2 Gracilibacillus massiliensis DSM 29726, a genome-scale metabolic model of Gracilibacillus massiliensis DSM 29726, version 2.01: 9 reactions and 16 genes.
Reactions are grouped by the subsystem they have in other AGORA2 strains.

1. Alanine dehydrogenase (EC 1.4.1.1)
   L-alanine + H2O + NAD+ <-> H+ + NADH + Ammonium + Pyruvate  (cytoplasm)
   Genes: BN3107_RS02360

2. Alanine Racemase, EC 5.1.1.1
   L-alanine <-> D-alanine  (cytoplasm)
   Genes: BN3107_RS01000

3. D-alanine--D-alanine ligase (EC 6.3.2.4)
   2 D-alanine + ATP -> ADP + D-Alanyl-D-alanine + H+ + phosphate  (cytoplasm)
   Genes: BN3107_RS12625

4. D-Amino acid dehydrogenase, EC 1.4.99.1
   D-alanine + FAD + H2O -> FADH2 + Ammonium + Pyruvate  (cytoplasm)
   Genes: BN3107_RS01375

5. Argininosuccinate Lyase, EC 4.3.2.1
   N(omega)-(L-Arginino)succinate <-> L-arginine + Fumarate  (cytoplasm)
   Genes: BN3107_RS01205

6. Argininosuccinate Synthase, EC 6.3.4.5
   L-aspartate + ATP + L-citrulline -> AMP + N(omega)-(L-Arginino)succinate + H+ + Diphosphate  (cytoplasm)
   Genes: BN3107_RS01210

7. Asparagine Synthase (Glutamine-Hydrolysing), EC 6.3.5.4
   L-aspartate + ATP + L-glutamine + H2O -> AMP + L-asparagine + L-glutamate + H+ + Diphosphate  (cytoplasm)
   Genes: BN3107_RS15830 or BN3107_RS06920 or BN3107_RS06000 or BN3107_RS13485

8. L-Asparagine Amidohydrolase / Cyanoamino Acid Metabolism / Nitrogen Metabolism Ec:3.5.1.1 Ec:3.5.1.38
   L-asparagine + H2O -> L-aspartate + Ammonium  (cytoplasm)
   Genes: BN3107_RS10415

9. Aspartate Transaminase, EC 2.6.1.1
   2-Oxoglutarate + L-aspartate <-> L-glutamate + Oxaloacetate  (cytoplasm)
   Genes: BN3107_RS10670 or BN3107_RS17630 or BN3107_RS17945 or BN3107_RS01355 or BN3107_RS10545

Genes: BN3107_RS12625, BN3107_RS02360, BN3107_RS01000, BN3107_RS01205, BN3107_RS01210, BN3107_RS15830, BN3107_RS06920, BN3107_RS06000, BN3107_RS13485, BN3107_RS10670, BN3107_RS17630, BN3107_RS17945, BN3107_RS01355, BN3107_RS10545, BN3107_RS01375, BN3107_RS10415

Subsystem: Alanine and aspartate metabolism